One subsystem of EMBL GEMs Rummeliibacillus stabekisii PP9, a genome-scale metabolic model of Rummeliibacillus stabekisii PP9: 12 reactions and 9 genes.
The model file names no subsystems; reactions are grouped by the subsystem or pathway that their identifiers have in BiGG, VMH, KEGG or MetaCyc, so a group may be only a fragment of its pathway.

1. Aldehyde dehydrogenase  propanal  NAD
   H2O + NAD+ + Propanal -> 2 H+ + NADH + Propionate (n-C3:0)  (cytosol)
   Genes: WP_066784650.1 or WP_066786824.1

2. Aldehyde dehydrogenase  aminoacetaldehyde  NAD
   H2O + NAD+ + Aminoacetaldehyde -> Glycine + H+ + NADH  (cytosol)
   Genes: WP_066784650.1 or WP_066786824.1

3. Aldehyde dehydrogenase  hexanal  NAD, EC 1.2.1.3, 1.2.1.36, 1.2.1.48
   H2O + NAD+ + Hexanal -> 2 H+ + Hexanoate (n-C6:0) + NADH  (cytosol)
   Genes: WP_066784650.1 or WP_066786824.1

4. Arabinose reductase, EC 1.1.1.2, 1.1.1.21
   L-Arabinose + H+ + NADPH <-> NADP+ + L Arabinitol  (cytosol)
   Genes: WP_066784090.1

5. FORAMD, EC 3.5.1.49
   H2O + Formamide -> Formate + Ammonium  (cytosol)

6. Glucarate dehydratase, EC 4.2.1.40
   D-Glucarate -> H2O + 5 Dehydro 4 deoxy D glucarate  (cytosol)

7. 5 dehydro 4 deoxyglucarate aldolase, EC 4.1.2.20
   5 Dehydro 4 deoxy D glucarate -> Pyruvate + 2 Hydroxy 3 oxopropanoate  (cytosol)

8. 2 hydroxy 3 oxopropionate reductase  NAD, EC 1.1.1, 1.1.1.60
   (R)-Glycerate + NAD+ <-> H+ + NADH + 2 Hydroxy 3 oxopropanoate  (cytosol)
   Genes: WP_066784954.1

9. Glyoxalate carboligase, EC 4.1.1.47
   2 Glyoxylate + H+ -> CO2 + 2 Hydroxy 3 oxopropanoate  (cytosol)
   Genes: WP_066786405.1

10. Gluconokinase, EC 2.7.1.12
   ATP + D Gluconate -> 6-Phospho-D-gluconate + ADP + H+  (cytosol)
   Genes: WP_066785842.1

11. Methyl cis aconitase
   2-Methylcitrate <-> Methylisocitrate  (cytosol)

12. Succinate dehydrogenase
   FADH2 [cytosol] + 2 H+ [extracellular space] + Menaquinone 7 [cytosol] -> FAD [cytosol] + 2 H+ [cytosol] + Menaquinol 7 [cytosol]
   Genes: WP_066788675.1 and WP_066788678.1 and WP_066788680.1

Genes: WP_066784650.1, WP_066786824.1, WP_066784090.1, WP_066786405.1, WP_066785842.1, WP_066784954.1, WP_066788675.1, WP_066788678.1, WP_066788680.1

Subsystem: Carbohydrates and related molecules